N(7)-methylguanine-tRNA biosynthesis in Hippea maritima DSM 10411

Class: tRNA modification. Proteins placed by automatic annotation (unreviewed entries).

Member: tRNA (guanine(46)-N(7))-methyltransferase (EC 2.1.1.33). Genes: trmB (Hipma_0119, F2LX41)
  guanosine(46) in tRNA + S-adenosyl-L-methionine = N(7)-methylguanosine(46) in tRNA + S-adenosyl-L-homocysteine [RHEA:42708]
